L-arginine biosynthesis in Mogibacterium timidum

Class: Amino-acid biosynthesis. Proteins placed by automatic annotation (unreviewed entries).

Sub-pathway: carbamoyl phosphate from bicarbonate
Step 1 of 1: carbamoyl-phosphate synthase (glutamine-hydrolyzing) (EC 6.3.5.5); carbamoyl-phosphate synthase (ammonia) (EC 6.3.4.16). Genes: carB (HW270_05915, A0A7Y8VS97)
  hydrogencarbonate + L-glutamine + 2 ATP + H2O = carbamoyl phosphate + L-glutamate + 2 ADP + phosphate + 2 H(+) [RHEA:18633]
  hydrogencarbonate + NH4(+) + 2 ATP = carbamoyl phosphate + 2 ADP + phosphate + 2 H(+) [RHEA:18029]

Not placed at a step:
Other members. Genes: argR (HW270_08325, A0A7Y9B203)
